Path2Models BMID000000141515: alpha-Linolenic acid metabolism
Organism: Vulcanisaeta distributa (strain DSM 14429 / JCM 11212 / NBRC 100878 / IC-017)
9 reactions and 10 genes.
The model assigns no subsystems; reactions are grouped by the KEGG pathway of their KEGG reaction, so a group may be only a fragment of its pathway. Arrows are two-way because the pipeline did not curate directions.

1. R07897, EC 4.2.1.17, 4.2.1.74
   H2O + OPC4-trans-2-enoyl-CoA <-> OPC4-3-hydroxyacyl-CoA  (intracellular)
   Genes: MetaCyc_GHT7_260_MONOMER or MetaCyc_GHT7_764_MONOMER or MetaCyc_GHT7_1251_MONOMER or MetaCyc_GHT7_1620_MONOMER or MetaCyc_GHT7_2233_MONOMER

2. R07898, EC 1.1.1.211, 1.1.1.35
   H(+) + NADH(2-) + OPC4-3-ketoacyl-CoA <-> OPC4-3-hydroxyacyl-CoA + NAD(+)  (intracellular)
   Genes: MetaCyc_GHT7_263_MONOMER or MetaCyc_GHT7_1301_MONOMER or MetaCyc_GHT7_1960_MONOMER

3. R07890, EC 1.1.1.211, 1.1.1.35
   H(+) + NADH(2-) + OPC8-3-ketoacyl-CoA <-> OPC8-3-hydroxyacyl-CoA + NAD(+)  (intracellular)
   Genes: MetaCyc_GHT7_263_MONOMER or MetaCyc_GHT7_1301_MONOMER or MetaCyc_GHT7_1960_MONOMER

4. R07889, EC 4.2.1.17, 4.2.1.74
   H2O + OPC8-trans-2-enoyl-CoA <-> OPC8-3-hydroxyacyl-CoA  (intracellular)
   Genes: MetaCyc_GHT7_260_MONOMER or MetaCyc_GHT7_764_MONOMER or MetaCyc_GHT7_1251_MONOMER or MetaCyc_GHT7_1620_MONOMER or MetaCyc_GHT7_2233_MONOMER

5. R07894, EC 1.1.1.211, 1.1.1.35
   H(+) + NADH(2-) + OPC6-3-ketoacyl-CoA <-> OPC6-3-hydroxyacyl-CoA + NAD(+)  (intracellular)
   Genes: MetaCyc_GHT7_263_MONOMER or MetaCyc_GHT7_1301_MONOMER or MetaCyc_GHT7_1960_MONOMER

6. R07893, EC 4.2.1.17, 4.2.1.74
   H2O + OPC6-trans-2-enoyl-CoA <-> OPC6-3-hydroxyacyl-CoA  (intracellular)
   Genes: MetaCyc_GHT7_260_MONOMER or MetaCyc_GHT7_764_MONOMER or MetaCyc_GHT7_1251_MONOMER or MetaCyc_GHT7_1620_MONOMER or MetaCyc_GHT7_2233_MONOMER

7. R07899, EC 2.3.1.16
   CoA + OPC4-3-ketoacyl-CoA <-> acetyl-CoA(4-) + jasmonoyl-CoA  (intracellular)
   Genes: MetaCyc_GHT7_1695_MONOMER or MetaCyc_GHT7_2294_MONOMER

8. R07895, EC 2.3.1.16
   CoA + OPC6-3-ketoacyl-CoA <-> acetyl-CoA(4-) + OPC4-CoA  (intracellular)
   Genes: MetaCyc_GHT7_1695_MONOMER or MetaCyc_GHT7_2294_MONOMER

9. R07891, EC 2.3.1.16
   CoA + OPC8-3-ketoacyl-CoA <-> acetyl-CoA(4-) + OPC6-CoA  (intracellular)
   Genes: MetaCyc_GHT7_1695_MONOMER or MetaCyc_GHT7_2294_MONOMER

Genes: MetaCyc_GHT7_260_MONOMER, MetaCyc_GHT7_764_MONOMER, MetaCyc_GHT7_1251_MONOMER, MetaCyc_GHT7_1620_MONOMER, MetaCyc_GHT7_2233_MONOMER, MetaCyc_GHT7_263_MONOMER, MetaCyc_GHT7_1301_MONOMER, MetaCyc_GHT7_1960_MONOMER, MetaCyc_GHT7_1695_MONOMER, MetaCyc_GHT7_2294_MONOMER